GDP-L-fucose biosynthesis via de novo pathway in Pelagibacterium lacus

Class: Nucleotide-sugar biosynthesis. Proteins placed by automatic annotation (unreviewed entries).

Sub-pathway: GDP-L-fucose from GDP-alpha-D-mannose
Step 2 of 2: GDP-L-fucose synthase (EC 1.1.1.271). Genes: fcl (DVH29_08095, A0A369WAS9)
  GDP-beta-L-fucose + NADP(+) = GDP-4-dehydro-alpha-D-rhamnose + NADPH + H(+) [RHEA:18885]
